Phosphatidylethanolamine biosynthesis in Candidatus Thiomargarita nelsonii

Class: Phospholipid metabolism. Proteins placed by automatic annotation (unreviewed entries).

Sub-pathway: phosphatidylethanolamine from CDP-diacylglycerol
Step 2 of 2: phosphatidylserine decarboxylase (EC 4.1.1.65). Genes: psd (PN36_08625, A0A0A6PB16), psd (THIOM_002303, A0A176S1U9)
  a 1,2-diacyl-sn-glycero-3-phospho-L-serine + H(+) = a 1,2-diacyl-sn-glycero-3-phosphoethanolamine + CO2 [RHEA:20828]
